Organism: Oryza brachyantha
Source: MapMan bin assignment (PLAZA 5.0)

Genes assigned to this bin (1):
- LOC102719928 (uncharacterized LOC102719928)

MapMan bin: Vesicle trafficking > post-Golgi trafficking > target membrane fusion > membrane fusion complexes > Qb-type SNARE components > Sec20-group component
Identifier: 22.3.5.1.2.5
Parent bin: Vesicle trafficking > post-Golgi trafficking > target membrane fusion > membrane fusion complexes > Qb-type SNARE components
